# Protein homeostasis > ubiquitin-proteasome system > ubiquitin-fold protein conjugation > ubiquitin conjugation (ubiquitylation) > ubiquitin-ligase E3 activities > RING-domain E3 ligase activities > RING-H2-class ligase activities > CTL-subclass ligase

Organism: Cucumis sativus
Source: MapMan bin assignment (MapMan store resource 536)

Genes assigned to this bin (11):
- csav3_1g006940
- csav3_1g042670
- csav3_2g026530
- csav3_2g031390
- csav3_3g047110
- csav3_4g008450
- csav3_4g024180
- csav3_4g033350
- csav3_5g006070
- csav3_6g034230
- csav3_7g031110

Identifier: 19.2.2.1.4.3.3.3
Parent bin: Protein homeostasis > ubiquitin-proteasome system > ubiquitin-fold protein conjugation > ubiquitin conjugation (ubiquitylation) > ubiquitin-ligase E3 activities > RING-domain E3 ligase activities > RING-H2-class ligase activities
